One subsystem of EMBL GEMs Leisingera methylohalidivorans DSM 14336 DSM 14336 MB2, a genome-scale metabolic model of Leisingera methylohalidivorans DSM 14336 DSM 14336 MB2: 3 reactions and 6 genes.
The model file names no subsystems; reactions are grouped by the subsystem or pathway that their identifiers have in BiGG, VMH, KEGG or MetaCyc, so a group may be only a fragment of its pathway.

- Choline + NAD+ -> Betaine aldehyde + H+ + NADH in the cytosol. Choline dehydrogenase (EC 1.1.1.1), encoded by WP_024089200.1 or WP_024089497.1 or WP_024091632.1.
- D-Alanine + H2O + O2 -> Hydrogen peroxide + Ammonium + Pyruvate in the cytosol. D amino acid oxidase (EC 1.4.3.3), encoded by WP_024091191.1.
- L-Alanine + Reduced glutathione -> Cys-Gly + 5 L Glutamyl L alanine in the cytosol. G glutamyltransferase (EC 2.3.2.2), encoded by WP_024089084.1 and WP_024091962.1.

Genes: WP_024089200.1, WP_024089497.1, WP_024091632.1, WP_024091191.1, WP_024089084.1, WP_024091962.1

Subsystem: Other Amino Acid Metabolism